MapMan bin: Cell wall organisation > lignin > monolignol biosynthesis > hydroxycinnamoyl-CoA:quinate/shikimate O-hydroxycinnamoyltransferase (HCT)
Species: Glycine max
Database: MapMan bin assignment (MapMan store resource 533)
Identifier: 21.6.1.1
Parent bin: Cell wall organisation > lignin > monolignol biosynthesis

Genes assigned to this bin (3):
- LOC100806561 (shikimate O-hydroxycinnamoyltransferase)
- LOC100820075 (shikimate O-hydroxycinnamoyltransferase)
- LOC100801923 (shikimate O-hydroxycinnamoyltransferase)
